Maackiain biosynthesis

Organism: Amborella trichopoda
Source: Plant Reactome R-ATR-1119395

Inferred computationally, by protein orthology, from the curated rice pathway; names of forms and residue numbers follow that pathway's proteins.

Parent pathway: Secondary metabolism

Steps:

Step 1. 2'-hydroxypseudobaptigenin+NADPH->(-)-sophorol+NADP+
Reaction: 2'-hydroxypseudobaptigenin + NADPH -> (-)-sophorol + NADP+
Compartment: cytosol
Catalysed by: LOC18422627, 2'-hydroxyisoflavone reductase activity (EC 1.3.1.45)

Participating genes (1): LOC18422627